# Nucleotide excision repair - Xanthomonas dyei
KEGG pathway xdy03420
Organism: Xanthomonas dyei (Prokaryotes > Bacteria > other Gammaproteobacteria > Xanthomonas)
Projected from a reference pathway through KEGG orthologs, so not all of it need apply to this organism.
Class: Genetic Information Processing > Replication and repair

Nucleotide excision repair (NER) is a mechanism to recognize and repair bulky DNA damage caused by compounds, environmental carcinogens, and exposure to UV-light. In humans hereditary defects in the NER pathway are linked to at least three diseases: xeroderma pigmentosum (XP), Cockayne syndrome (CS), and trichothiodystrophy (TTD). The repair of damaged DNA involves at least 30 polypeptides within two different sub-pathways of NER known as transcription-coupled repair (TCR-NER) and global genome repair (GGR-NER). TCR refers to the expedited repair of lesions located in the actively transcribed strand of genes by RNA polymerase II (RNAP II). In GGR-NER the first step of damage recognition involves XPC-hHR23B complex together with XPE complex (in prokaryotes, uvrAB complex). The following steps of GGR-NER and TCR-NER are similar.

## Genes
- mfd (NYR95_15450): transcription-repair coupling factor [K03723; EC 5.6.2.4]
- NYR95_06575: excinuclease ABC subunit UvrA [K03701]
- uvrA (NYR95_06925): excinuclease ABC subunit UvrA [K03701]
- uvrB (NYR95_14410): excinuclease ABC subunit UvrB [K03702]
- uvrC (NYR95_11995): excinuclease ABC subunit UvrC [K03703]
- NYR95_11070: UvrD-helicase domain-containing protein [K03657; EC 5.6.2.4]
- uvrD (NYR95_21895): DNA helicase II [K03657; EC 5.6.2.4]
- polA (NYR95_21630): DNA polymerase I [K02335; EC 2.7.7.7]
- ligA (NYR95_09575): NAD-dependent DNA ligase LigA [K01972; EC 6.5.1.2]
